Pathway: Phenylalanine metabolism - Candidatus Bandiella euplotis
KEGG pathway bwf00360
Organism: Candidatus Bandiella euplotis (Prokaryotes > Bacteria > Alphaproteobacteria > Bandiella)
Genes are placed on KEGG's reference pathway by orthology. The organism may not use every step.
Only part of this genome's gene assignments is listed here.
Class: Metabolism > Amino acid metabolism

[Reactions]
Phenylpyruvate <=> L-Phenylalanine. L-Phenylalanine + 2-Oxoglutarate <=> Phenylpyruvate + L-Glutamate (R00694, EC 2.6.1.1). Catalysed by aspartate aminotransferase: Bandiella_01513.
